# TGF-beta signaling pathway - Daphnia pulicaria
KEGG pathway dpz04350
Organism: Daphnia pulicaria (Eukaryotes > Animals > other Arthropods > Crustaceans)
Projected from a reference pathway through KEGG orthologs, so not all of it need apply to this organism.
Class: Environmental Information Processing > Signal transduction

Interactions and regulation (reference wiring, genes placed by orthology)
- Key: -> activation, -| inhibition, => induced expression, =| repressed expression, --- binding, -+- dissociation, ..> indirect effect, -/- lost interaction, ... state change.
- 124350950 [BMP2]/124335206 [BMP4] -> tkv/124320874 [ACVR1]/124320952 [ACVR1]
- tkv/124320874 [ACVR1]/124320952 [ACVR1] -> Mad (phosphorylation)
- tkv/124320874 [ACVR1]/124320952 [ACVR1] --- 124320323 [ACVR2A]; fra
- 124344049 [CHRD] -| 124350950 [BMP2]/124335206 [BMP4]/124310725 [BMP7]
- Mad -> Med
- 124326418 [NOG] -| 124350950 [BMP2]/124335206 [BMP4]/124310725 [BMP7]
- the complex of Med + Mad => 124337134 [EMC]/124337284 [EMC]
- rl -| Mad
- 124341092 [SMAD6] -| Mad
- 124341092 [SMAD6] --- 124312874 [SMURF]/124341676 [SMURF]
- 124312874 [SMURF]/124341676 [SMURF] -| babo
- Med -> the complex of Dp + E2f2 + 124343454 [RBL1]
- Snoo --- the complex of 124316121 [NCOR1] + HDAC1 + Sin3A
- the complex of Snoo + 124316121 [NCOR1] + HDAC1 + Sin3A -| Med
- mts/Pp2A-29B -> 124350613 [RPS6KB] (dephosphorylation)

Genes
- 124344049: dorsal-ventral patterning protein Sog-like [K04657]
- 124326418: noggin-2-like [K04658]
- 124350950: bone morphogenetic protein 7-like [K21283]
- 124335206: bone morphogenetic protein 2-like [K04662]
- 124310725: bone morphogenetic protein 7-like isoform X1 [K16621]
- tkv (124327086): bone morphogenetic protein receptor type-1B-like [K13578; EC 2.7.11.30]
- 124320874: activin receptor type-1-like isoform X1 [K04675; EC 2.7.11.30]
- 124320952: activin receptor type-1-like isoform X1 [K04675; EC 2.7.11.30]
- 124320323: activin receptor type-2A-like isoform X1 [K04670; EC 2.7.11.30]
- fra (124336017): neogenin-like isoform X1 [K06766]
- babo (124311808): TGF-beta receptor type-1-like isoform X1 [K04674; EC 2.7.11.30]
- Mad (124348594): protein mothers against dpp-like [K04676]
- Med (124340948): mothers against decapentaplegic homolog 4-like [K04501]
- 124341092: mothers against decapentaplegic homolog 6-like [K04677]
- 124312874: E3 ubiquitin-protein ligase SMURF1-like [K04678; EC 2.3.2.26]
- 124341676: E3 ubiquitin-protein ligase SMURF1-like [K04678; EC 2.3.2.26]
- Sara (124313977): zinc finger FYVE domain-containing protein 9-like [K04679]
- Roc1a (124349781): RING-box protein 1A [K03868; EC 2.3.2.32]
- 124349791: RING-box protein 1A-like [K03868; EC 2.3.2.32]
- 124310889: cullin-1-like [K03347]
- 124315686: cullin-1-like [K03347]
- SkpA (124326098): S-phase kinase-associated protein 1 [K03094]
- rl (124313193): mitogen-activated protein kinase 1-like [K04371; EC 2.7.11.24]
- 124342143: ras-like GTP-binding protein Rho1 [K04513]
- Rho1 (124336843): ras-like GTP-binding protein Rho1 [K04513]
- Pp2A-29B (124342531): serine/threonine-protein phosphatase 2A 65 kDa regulatory subunit A alpha isoform-like [K03456]
- mts (124336360): serine/threonine-protein phosphatase 2A catalytic subunit alpha isoform [K04382; EC 3.1.3.16]
- 124350613: ribosomal protein S6 kinase beta-2-like [K04688; EC 2.7.11.1]
- 124337134: DNA-binding protein inhibitor ID-2-like [K17696]
- 124337284: DNA-binding protein inhibitor ID-2-like [K17696]
- 124343454: retinoblastoma-like protein 1 [K04681]
- E2f2 (124314210): transcription factor E2F4-like isoform X1 [K04682]
- Dp (124327585): transcription factor Dp-1-like [K04683]
- nej (124314392): histone lysine acetyltransferase CREBBP-like isoform X1 [K04498; EC 2.3.1.48]
- Snoo (124314023): ski oncogene-like [K26503]
- Sin3A (124340775): paired amphipathic helix protein Sin3b-like [K11644]
- HDAC1 (124321125): histone deacetylase 1-like [K06067; EC 3.5.1.98]
- 124316121: uncharacterized protein LOC124316121 isoform X1 [K04650]
- 124328741: iroquois-class homeodomain protein IRX-5-like isoform X1 [K19383]
